Purine biosynthesis in Aristophania vespae DM15PD

Genome GCF_022459015.1 (Alphaproteobacteria); 16 of 20 orthologous groups present.

- PurF, Glutamine phosphoribosylpyrophosphate amidotransferase (COG0034; EC 2.4.2.14): DM15PD_RS07325 (WP_160618295.1, 479 aa)
- PurD, Phosphoribosylamine-glycine ligase (COG0151; EC 6.3.4.13): DM15PD_RS07710 (WP_272915553.1, 410 aa)
- PurN, Folate-dependent phosphoribosylglycinamide formyltransferase (COG0299; EC 2.1.2.2): DM15PD_RS08525 (WP_272915619.1, 199 aa)
- PurL1, Phosphoribosylformylglycinamidine (FGAM) synthase, synthetase domain (COG0046; EC 6.3.5.3): DM15PD_RS00070 (WP_272915675.1, 734 aa)
- PurL2, Phosphoribosylformylglycinamidine (FGAM) synthase, glutamine amidotransferase domain (COG0047; EC 6.3.5.3): DM15PD_RS00065 (WP_272915674.1, 233 aa)
- PurS, Phosphoribosylformylglycinamidine (FGAM) synthase, PurS subunit (COG1828; EC 6.3.5.3): DM15PD_RS00055 (WP_160618563.1, 80 aa)
- PurM, Phosphoribosylaminoimidazole (AIR) synthetase (COG0150; EC 6.3.3.1): DM15PD_RS08530 (WP_272915620.1, 351 aa)
- PurK, Phosphoribosylaminoimidazole carboxylase (NCAIR synthetase) (COG0026; EC 6.3.4.18): DM15PD_RS00700 (WP_272915781.1, 374 aa)
- PurE, Phosphoribosylcarboxyaminoimidazole (NCAIR) mutase (COG0041; EC 5.4.99.18): DM15PD_RS00705 (WP_160618609.1, 164 aa)
- PurC, Phosphoribosylaminoimidazole-succinocarboxamide (SAICAR) synthase (COG0152; EC 6.3.2.6): DM15PD_RS00050 (WP_160618562.1, 254 aa)
- PurB, Adenylosuccinate lyase (COG0015; EC 4.3.2.2): DM15PD_RS00045 (WP_160618561.1, 444 aa)
- PurH, Phosphoribosylaminoimidazolecarboxamide formyltransferase (AICAR transformylase) (COG0138; EC 2.1.2.3): DM15PD_RS03180 (WP_160619002.1, 530 aa)
- PurA, Adenylosuccinate synthase (COG0104; EC 6.3.4.4): DM15PD_RS05830 (WP_160618076.1, 429 aa)
- GuaB, IMP dehydrogenase/GMP reductase (COG0516; EC 1.1.1.205): DM15PD_RS08815 (WP_160618528.1, 496 aa)
- GuaA1, GMP synthase, glutamine amidotransferase domain (COG0518; EC 6.3.5.2): DM15PD_RS08580 (WP_160618495.1, 531 aa)
- GuaA2, GMP synthase, PP-ATPase domain/subunit (COG0519; EC 6.3.5.2): DM15PD_RS08580 (WP_160618495.1, 531 aa)
Not found in this genome: PurT (COG0027), PurU (COG0788), PurP (COG1759), PurO (COG3363)
